D-ribose degradation in Mycobacterium dioxanotrophicus

Class: Carbohydrate metabolism. Proteins placed by automatic annotation (unreviewed entries).

Sub-pathway: D-ribose 5-phosphate from beta-D-ribopyranose
Step 2 of 2: ribokinase (EC 2.7.1.15). Genes: rbsK (BTO20_12000, A0A1Y0C1Z3)
  D-ribose + ATP = D-ribose 5-phosphate + ADP + H(+) [RHEA:13697]
